Purine nucleoside salvage in Lentzea albida

Class: Purine metabolism. Proteins placed by automatic annotation (unreviewed entries).

Member: purine-nucleoside phosphorylase (EC 2.4.2.1). Genes: SAMN04488000_104176 (A0A1H9IFH1)
  a purine 2'-deoxy-D-ribonucleoside + phosphate = a purine nucleobase + 2-deoxy-alpha-D-ribose 1-phosphate [RHEA:36431]
